RNA degradation - Tumebacillus algifaecis
KEGG pathway tab03018
Organism: Tumebacillus algifaecis (Prokaryotes > Bacteria > Bacilli > Tumebacillus)
Genes are placed on KEGG's reference pathway by orthology. The organism may not use every step.
Class: Genetic Information Processing > Folding, sorting and degradation

## Genes
- CIG75_17060: phosphopyruvate hydratase [K01689; EC 4.2.1.11]
- pnp (CIG75_11760): polyribonucleotide nucleotidyltransferase [K00962; EC 2.7.7.8]
- rnr (CIG75_17045): ribonuclease R [K12573; EC 3.1.13.1]
- CIG75_11585: RNA helicase [K05592; EC 5.6.2.7]
- CIG75_01125: hypothetical protein [K05592; EC 5.6.2.7]
- CIG75_15165: hypothetical protein [K05592; EC 5.6.2.7]
- CIG75_04200: hypothetical protein [K05592; EC 5.6.2.7]
- CIG75_04475: hypothetical protein [K03654; EC 5.6.2.4]
- recQ (CIG75_08595): DNA helicase RecQ [K03654; EC 5.6.2.4]
- CIG75_01770: transcription termination factor Rho [K03628]
- rny (CIG75_11570): ribonuclease Y [K18682; EC 3.1.-.-]
- CIG75_11710: ribonuclease J [K12574; EC 3.1.-.-]
- pfkA (CIG75_05555): 6-phosphofructokinase [K00850; EC 2.7.1.11]
- CIG75_14810: molecular chaperone DnaK [K04043]
- groL (CIG75_18740): chaperonin GroEL [K04077; EC 5.6.1.7]
- CIG75_10825: RNA chaperone Hfq [K03666]
